Pathway: Inositol phosphate metabolism - Enterobacter roggenkampii DSM 16690
KEGG pathway ern00562
Organism: Enterobacter roggenkampii DSM 16690 (Prokaryotes > Bacteria > Enterobacteria > Enterobacter)
Projected from a reference pathway through KEGG orthologs, so not all of it need apply to this organism.
Class: Metabolism > Carbohydrate metabolism

Reactions:
- 1D-myo-Inositol 3-phosphate => myo-Inositol. 1D-myo-Inositol 3-phosphate + H2O <=> myo-Inositol + Orthophosphate (R01187, EC 3.1.3.25). Catalysed by myo-inositol-1(or 4)-monophosphatase: BFV67_16460.
- Inositol 1-phosphate => myo-Inositol. Inositol 1-phosphate + H2O <=> myo-Inositol + Orthophosphate (R01185, EC 3.1.3.25). Catalysed by myo-inositol-1(or 4)-monophosphatase: BFV67_16460.
- myo-Inositol <=> 2,4,6/3,5-Pentahydroxycyclohexanone. myo-Inositol + NAD+ <=> 2,4,6/3,5-Pentahydroxycyclohexanone + NADH + H+ (R01183, EC 1.1.1.18). Catalysed by myo-inositol 2-dehydrogenase / D-chiro-inositol 1-dehydrogenase: BFV67_16220.
- 2,4,6/3,5-Pentahydroxycyclohexanone <=> 3D-3,5/4-Trihydroxycyclohexane-1,2-dione. 2,4,6/3,5-Pentahydroxycyclohexanone <=> 3D-3,5/4-Trihydroxycyclohexane-1,2-dione + H2O (R02782, EC 4.2.1.44). Catalysed by inosose dehydratase: BFV67_16190.
- 3D-3,5/4-Trihydroxycyclohexane-1,2-dione => 5-Deoxy-D-glucuronate. 3D-3,5/4-Trihydroxycyclohexane-1,2-dione + H2O <=> 5-Deoxy-D-glucuronate (R08603, EC 3.7.1.22). Catalysed by 3D-(3,5/4)-trihydroxycyclohexane-1,2-dione acylhydrolase (decyclizing): BFV67_16225.
- 5-Deoxy-D-glucuronate <=> 2-Deoxy-5-keto-D-gluconic acid (R08503, EC 5.3.1.30). Catalysed by 5-deoxy-glucuronate isomerase: BFV67_16185.
- 2-Deoxy-5-keto-D-gluconic acid => 2-Deoxy-5-keto-D-gluconic acid 6-phosphate. 2-Deoxy-5-keto-D-gluconic acid + ATP <=> 2-Deoxy-5-keto-D-gluconic acid 6-phosphate + ADP (R05661, EC 2.7.1.92). Catalysed by 5-dehydro-2-deoxygluconokinase: BFV67_16195.
- 3-Oxopropanoate => Acetyl-CoA. 3-Oxopropanoate + CoA + NAD+ <=> Acetyl-CoA + CO2 + NADH + H+ (R00705, EC 1.2.1.18, 1.2.1.27). Catalysed by malonate-semialdehyde dehydrogenase (acetylating) / methylmalonate-semialdehyde dehydrogenase: BFV67_16230.
- 3-Oxopropanoate => Acetyl-CoA. 3-Oxopropanoate + CoA + NADP+ <=> Acetyl-CoA + CO2 + NADPH + H+ (R00706, EC 1.2.1.18). Catalysed by malonate-semialdehyde dehydrogenase (acetylating) / methylmalonate-semialdehyde dehydrogenase: BFV67_16230.
- Glycerone phosphate => D-Glyceraldehyde 3-phosphate. D-Glyceraldehyde 3-phosphate <=> Glycerone phosphate (R01015, EC 5.3.1.1). Catalysed by triosephosphate isomerase (TIM): BFV67_21690.
- myo-Inositol 4-phosphate => myo-Inositol. myo-Inositol 4-phosphate + H2O <=> myo-Inositol + Orthophosphate (R01186, EC 3.1.3.25). Catalysed by myo-inositol-1(or 4)-monophosphatase: BFV67_16460.
- 1D-chiro-Inositol <=> 1-Keto-D-chiro-inositol. 1D-chiro-Inositol + NAD+ <=> 1-Keto-D-chiro-inositol + NADH + H+ (R09951, EC 1.1.1.369). Catalysed by myo-inositol 2-dehydrogenase / D-chiro-inositol 1-dehydrogenase: BFV67_16220.
